# Protein biosynthesis > organelle machinery > plastidial ribosome biogenesis > plastidial ribosome-associated proteins > ribosome biogenesis factor (CGL20)

Organism: Manihot esculenta
Source: MapMan bin assignment (MapMan store resource 540)

Genes assigned to this bin (2):
- LOC110602848 (coiled-coil domain-containing protein 9)
- LOC110610494 (tau-tubulin kinase 1)

Identifier: 17.6.2.4.5
Parent bin: Protein biosynthesis > organelle machinery > plastidial ribosome biogenesis > plastidial ribosome-associated proteins
